Organism: Paenibacillus prosopidis. Proteins placed by automatic annotation (unreviewed entries).

Sub-pathway: adenosylcobalamin from cob(II)yrinate a,c-diamide
Step 2 of 7: corrinoid adenosyltransferase (EC 2.5.1.17). Genes: DFP97_121102 (A0A368VLM6)
  2 cob(II)alamin + reduced [electron-transfer flavoprotein] + 2 ATP = 2 adenosylcob(III)alamin + 2 triphosphate + oxidized [electron-transfer flavoprotein] + 3 H(+) [RHEA:28671]
  2 cob(II)yrinate a,c diamide + reduced [electron-transfer flavoprotein] + 2 ATP = 2 adenosylcob(III)yrinate a,c-diamide + 2 triphosphate + oxidized [electron-transfer flavoprotein] + 3 H(+) [RHEA:11528]
Step 5 of 7: adenosylcobinamide-phosphate guanylyltransferase (EC 2.7.7.62); adenosylcobinamide kinase (EC 2.7.1.156). Genes: DFP97_103329 (A0A368W5I7)
  adenosylcob(III)inamide phosphate + GTP + H(+) = adenosylcob(III)inamide-GDP + diphosphate [RHEA:22712]
  adenosylcob(III)inamide + GTP = adenosylcob(III)inamide phosphate + GDP + H(+) [RHEA:15765]
  adenosylcob(III)inamide + ATP = adenosylcob(III)inamide phosphate + ADP + H(+) [RHEA:15769]
Step 7 of 7: adenosylcobinamide-GDP ribazoletransferase (EC 2.7.8.26). Genes: cobS (DFP97_103331, A0A368W575)
  alpha-ribazole 5'-phosphate + adenosylcob(III)inamide-GDP = adenosylcob(III)alamin 5'-phosphate + GMP + H(+) [RHEA:23560]
  alpha-ribazole + adenosylcob(III)inamide-GDP = adenosylcob(III)alamin + GMP + H(+) [RHEA:16049]

Not placed at a step:
Member: threonine-phosphate decarboxylase (EC 4.1.1.81). Genes: DFP97_103332 (A0A368W4F5)
  O-phospho-L-threonine + H(+) = (R)-1-aminopropan-2-yl phosphate + CO2 [RHEA:11492]
Other members. Genes: cobD (DFP97_103330, A0A368W4E5), cobQ (DFP97_103333, A0A368W6G7)

Pathway: adenosylcobalamin biosynthesis (cofactor biosynthesis) in Paenibacillus prosopidis.
